Organism: Streptomyces niveus. Proteins placed by automatic annotation (unreviewed entries).

Member: N-acetylmuramic acid 6-phosphate etherase (EC 4.2.1.126). Genes: murQ (BBN63_19040, A0A1U9QV05)
  N-acetyl-D-muramate 6-phosphate + H2O = N-acetyl-D-glucosamine 6-phosphate + (R)-lactate [RHEA:26410]

Pathway: N-acetylmuramate degradation (amino-sugar metabolism) in Streptomyces niveus.
